Sec pathway in Thermomonospora curvata DSM 43183

Genome GCF_000024385.1 (Actinomycetota); 6 of 9 orthologous groups present.

- SecA, Preprotein translocase subunit SecA (COG0653): TCUR_RS19835 (WP_012854348.1, 954 aa)
- SecE, Preprotein translocase subunit SecE (COG0690): TCUR_RS21405 (WP_012854667.1, 84 aa)
- SecY, Preprotein translocase subunit SecY (COG0201): TCUR_RS21120 (WP_012854611.1, 432 aa)
- Srp, Signal recognition particle GTPase Srp/Ffh (COG0541): TCUR_RS16870 (WP_012853746.1, 524 aa)
- FtsY, Signal recognition particle GTPase FtsY (COG0552): TCUR_RS16890 (WP_012853750.1, 389 aa)
- YidC, Membrane protein insertase Oxa1/YidC/SpoIIIJ (COG0706): TCUR_RS08400 (WP_012852061.1, 235 aa), TCUR_RS24415 (WP_012855278.1, 351 aa)
Not found in this genome: SecB (COG1952), SecG (COG1314), Oxa1 (COG1422)
